Organism: Mus musculus (translated from human by orthology)

Regulation collected from pathway and interaction resources:
Ar (Androgen receptor) regulates transcription of [this gene product] [HTRIdb; PMID 20610535]
Foxp3 (Forkhead box protein P3) regulates transcription of [this gene product] [HTRIdb; PMID 20554955]

Target: Heg1
Identifier: E9Q7X6
Protein name: Protein HEG homolog 1